Organism: Aquila chrysaetos chrysaetos. Proteins placed by automatic annotation (unreviewed entries).

Member: 17beta-estradiol 17-dehydrogenase (EC 1.1.1.62). Genes: HSD17B1 (A0A663DR05)
  17beta-estradiol + NADP(+) = estrone + NADPH + H(+) [RHEA:24616]
  17beta-estradiol + NAD(+) = estrone + NADH + H(+) [RHEA:24612]

Pathway: estrogen biosynthesis (steroid biosynthesis) in Aquila chrysaetos chrysaetos.
